One subsystem of EMBL GEMs Thiothrix eikelboomii ATCC 49788, a genome-scale metabolic model of Thiothrix eikelboomii ATCC 49788: 150 reactions and 19 genes.
The model file names no subsystems; reactions are grouped by the subsystem or pathway that their identifiers have in BiGG, VMH, KEGG or MetaCyc, so a group may be only a fragment of its pathway.

1. 2-acyl-glycerophospho-ethanolamine acyltransferase (n-C14:0)
   2-Acyl-sn-glycero-3-phosphoethanolamine (n-C14:0) + ATP + Tetradecanoate (n-C14:0) -> AMP + Phosphatidylethanolamine (ditetradecanoyl, n-C14:0) + Diphosphate  (cytosol)
   Genes: WP_078922572.1 or WP_078923514.1

2. 2-acyl-glycerophospho-ethanolamine acyltransferase (n-C14:1)
   2-Acyl-sn-glycero-3-phosphoethanolamine (n-C14:1) + ATP + Tetradecenoate (n-C14:1) -> AMP + Phosphatidylethanolamine (ditetradec-7-enoyl, n-C14:1) + Diphosphate  (cytosol)
   Genes: WP_078922572.1 or WP_078923514.1

3. 2-acyl-glycerophospho-ethanolamine acyltransferase (n-C16:0), EC 2.3.1.40
   2-Acyl-sn-glycero-3-phosphoethanolamine (n-C16:0) + ATP + Hexadecanoate (n-C16:0) -> AMP + Phosphatidylethanolamine (dihexadecanoyl, n-C16:0) + Diphosphate  (cytosol)
   Genes: WP_078922572.1 or WP_078923514.1

4. 2-acyl-glycerophospho-ethanolamine acyltransferase (n-C16:1)
   2-Acyl-sn-glycero-3-phosphoethanolamine (n-C16:1) + ATP + Hexadecenoate (n-C16:1) -> AMP + Phosphatidylethanolamine (dihexadec-9enoyl, n-C16:1) + Diphosphate  (cytosol)
   Genes: WP_078922572.1 or WP_078923514.1

5. 2-acyl-glycerophospho-ethanolamine acyltransferase (n-C18:0), EC 2.3.1.40
   2-Acyl-sn-glycero-3-phosphoethanolamine (n-C18:0) + ATP + Octadecanoate (n-C18:0) -> AMP + Phosphatidylethanolamine (dioctadecanoyl, n-C18:0) + Diphosphate  (cytosol)
   Genes: WP_078922572.1 or WP_078923514.1

6. 2-acyl-glycerophospho-ethanolamine acyltransferase (n-C18:1)
   2-Acyl-sn-glycero-3-phosphoethanolamine (n-C18:1) + ATP + Octadecenoate (n-C18:1) -> AMP + Phosphatidylethanolamine (dioctadec-11-enoyl, n-C18:1) + Diphosphate  (cytosol)
   Genes: WP_078922572.1 or WP_078923514.1

7. 2-acyl-glycerophospho-glycerol acyltransferase (n-C14:0)
   2-Acyl-sn-glycero-3-phosphoglycerol (n-C14:0) + ATP + Tetradecanoate (n-C14:0) -> AMP + Phosphatidylglycerol (ditetradecanoyl, n-C14:0) + Diphosphate  (cytosol)
   Genes: WP_078922572.1 or WP_078923514.1

8. 2-acyl-glycerophospho-glycerol acyltransferase (n-C14:1)
   2-Acyl-sn-glycero-3-phosphoglycerol (n-C14:1) + ATP + Tetradecenoate (n-C14:1) -> AMP + Phosphatidylglycerol (ditetradec-7-enoyl, n-C14:1) + Diphosphate  (cytosol)
   Genes: WP_078922572.1 or WP_078923514.1

9. 2-acyl-glycerophospho-glycerol acyltransferase (n-C16:0)
   2-Acyl-sn-glycero-3-phosphoglycerol (n-C16:0) + ATP + Hexadecanoate (n-C16:0) -> AMP + Phosphatidylglycerol (dihexadecanoyl, n-C16:0) + Diphosphate  (cytosol)
   Genes: WP_078922572.1 or WP_078923514.1

10. 2-acyl-glycerophospho-glycerol acyltransferase (n-C16:1)
   2-Acyl-sn-glycero-3-phosphoglycerol (n-C16:1) + ATP + Hexadecenoate (n-C16:1) -> AMP + Phosphatidylglycerol (dihexadec-9-enoyl, n-C16:1) + Diphosphate  (cytosol)
   Genes: WP_078922572.1 or WP_078923514.1

11. 2-acyl-glycerophospho-glycerol acyltransferase (n-C18:0)
   2-Acyl-sn-glycero-3-phosphoglycerol (n-C18:0) + ATP + Octadecanoate (n-C18:0) -> AMP + Phosphatidylglycerol (dioctadecanoyl, n-C18:0) + Diphosphate  (cytosol)
   Genes: WP_078922572.1 or WP_078923514.1

12. 2-acyl-glycerophospho-glycerol acyltransferase (n-C18:1)
   2-Acyl-sn-glycero-3-phosphoglycerol (n-C18:1) + ATP + Octadecenoate (n-C18:1) -> AMP + Phosphatidylglycerol (dioctadec-11-enoyl, n-C18:1) + Diphosphate  (cytosol)
   Genes: WP_078922572.1 or WP_078923514.1

13. Acyl-(acyl carrier protein):phosphate acyltransferase (C12:0)
   Dodecanoyl-ACP (n-C12:0ACP) + H+ + Phosphate -> Acyl carrier protein + Dodecanoly-phosphate (n-C12:0)  (cytosol)
   Genes: WP_078921782.1 or (WP_078921295.1 and WP_078921782.1)

14. Acyl-phosphate:glycerol-3-phosphate acyltransferase (C12:0)
   Dodecanoly-phosphate (n-C12:0) + Glycerol 3-phosphate -> 1-dodecanoyl-sn-glycerol 3-phosphate + H+ + Phosphate  (cytosol)
   Genes: WP_078920934.1

15. 1-tetradecanoyl-sn-glycerol 3-phosphate O-acyltransferase (n-C12:0), EC 2.3.1.51
   1-dodecanoyl-sn-glycerol 3-phosphate + Dodecanoyl-ACP (n-C12:0ACP) -> Acyl carrier protein + 1,2-didodecanoyl-sn-glycerol 3-phosphate  (cytosol)
   Genes: WP_078922138.1

16. CDP-diacylglycerol synthetase (n-C12:0), EC 2.7.7.41
   CTP + H+ + 1,2-didodecanoyl-sn-glycerol 3-phosphate -> CDP-1,2-didodecanoylglycerol + Diphosphate  (cytosol)
   Genes: WP_078922571.1 or WP_078922699.1

17. Phosphatidylglycerol synthase (n-C12:0), EC 2.7.8.5
   CDP-1,2-didodecanoylglycerol + Glycerol 3-phosphate -> CMP + H+ + Phosphatidylglycerophosphate (didodecanoyl, n-C12:0)  (cytosol)
   Genes: WP_078922405.1 or WP_078924091.1

18. Phosphatidylglycerol phosphate phosphatase (n-C14:0), EC 3.1.3.27
   H2O + Phosphatidylglycerophosphate (didodecanoyl, n-C12:0) -> Phosphatidylglycerol (didodecanoyl, n-C12:0) + Phosphate  (cytosol)
   Genes: WP_078922888.1

19. Phosphatidylserine syntase (n-C12:0), EC 2.7.8.8
   CDP-1,2-didodecanoylglycerol + L-Serine -> CMP + H+ + Phosphatidylserine (didodecanoyl, n-C12:0)  (cytosol)
   Genes: WP_078921857.1

20. Phosphatidylserine decarboxylase (n-C12:0), EC 4.1.1.65
   H+ + Phosphatidylserine (didodecanoyl, n-C12:0) -> CO2 + Phosphatidylethanolamine (didodecanoyl, n-C12:0)  (cytosol)
   Genes: WP_078922370.1

21. Phosphatidate phosphatase (n-C12:0)
   H2O + 1,2-didodecanoyl-sn-glycerol 3-phosphate -> 1,2-Diacyl-sn-glycerol (didodecanoyl, n-C12:0) + Phosphate  (cytosol)

22. Diacylglycerol kinase (n-C12:0)
   1,2-Diacyl-sn-glycerol (didodecanoyl, n-C12:0) + ATP -> ADP + H+ + 1,2-didodecanoyl-sn-glycerol 3-phosphate  (cytosol)
   Genes: WP_078922555.1

23. Acylphosphatase (C12:0)
   Dodecanoly-phosphate (n-C12:0) + H2O -> Dodecanoate (n-C12:0) + 2 H+ + Phosphate  (cytosol)

24. 2-acyl-glycerophospho-ethanolamine acyltransferase (n-C12:0)
   2-Acyl-sn-glycero-3-phosphoethanolamine (n-C12:0) + ATP + Dodecanoate (n-C12:0) -> AMP + Phosphatidylethanolamine (didodecanoyl, n-C12:0) + Diphosphate  (cytosol)
   Genes: WP_078922572.1 or WP_078923514.1

25. 2-acyl-glycerophospho-glycerol acyltransferase (n-C12:0)
   2-Acyl-sn-glycero-3-phosphoglycerol (n-C12:0) + ATP + Dodecanoate (n-C12:0) -> AMP + Phosphatidylglycerol (didodecanoyl, n-C12:0) + Diphosphate  (cytosol)
   Genes: WP_078922572.1 or WP_078923514.1

26. Acyl-(acyl carrier protein):phosphate acyltransferase (C14:0)
   H+ + Myristoyl-ACP (n-C14:0ACP) + Phosphate -> Acyl carrier protein + Tetradecanoyl-phosphate (n-C14:0)  (cytosol)
   Genes: WP_078921782.1 or (WP_078921295.1 and WP_078921782.1)

27. Acyl-phosphate:glycerol-3-phosphate acyltransferase (C14:0)
   Glycerol 3-phosphate + Tetradecanoyl-phosphate (n-C14:0) -> 1-tetradecanoyl-sn-glycerol 3-phosphate + H+ + Phosphate  (cytosol)
   Genes: WP_078920934.1

28. 1-tetradecanoyl-sn-glycerol 3-phosphate O-acyltransferase (n-C14:0), EC 2.3.1.51
   1-tetradecanoyl-sn-glycerol 3-phosphate + Myristoyl-ACP (n-C14:0ACP) -> Acyl carrier protein + 1,2-ditetradecanoyl-sn-glycerol 3-phosphate  (cytosol)
   Genes: WP_078922138.1

29. CDP-diacylglycerol synthetase (n-C14:0), EC 2.7.7.41
   CTP + H+ + 1,2-ditetradecanoyl-sn-glycerol 3-phosphate -> CDP-1,2-ditetradecanoylglycerol + Diphosphate  (cytosol)
   Genes: WP_078922571.1 or WP_078922699.1

30. Phosphatidylglycerol synthase (n-C14:0)
   CDP-1,2-ditetradecanoylglycerol + Glycerol 3-phosphate -> CMP + H+ + Phosphatidylglycerophosphate (ditetradecanoyl, n-C14:0)  (cytosol)
   Genes: WP_078922405.1 or WP_078924091.1

31. Phosphatidylglycerol phosphate phosphatase (n-C14:0)
   H2O + Phosphatidylglycerophosphate (ditetradecanoyl, n-C14:0) -> Phosphatidylglycerol (ditetradecanoyl, n-C14:0) + Phosphate  (cytosol)
   Genes: WP_078922888.1

32. Phosphatidylserine syntase (n-C14:0)
   CDP-1,2-ditetradecanoylglycerol + L-Serine -> CMP + H+ + Phosphatidylserine (ditetradecanoyl, n-C14:0)  (cytosol)

33. Phosphatidylserine decarboxylase (n-C14:0)
   H+ + Phosphatidylserine (ditetradecanoyl, n-C14:0) -> CO2 + Phosphatidylethanolamine (ditetradecanoyl, n-C14:0)  (cytosol)
   Genes: WP_078922370.1

34. Phosphatidate phosphatase (n-C14:0)
   H2O + 1,2-ditetradecanoyl-sn-glycerol 3-phosphate -> 1,2-Diacyl-sn-glycerol (ditetradecanoyl, n-C14:0) + Phosphate  (cytosol)

35. Diacylglycerol kinase (n-C14:0)
   1,2-Diacyl-sn-glycerol (ditetradecanoyl, n-C14:0) + ATP -> ADP + H+ + 1,2-ditetradecanoyl-sn-glycerol 3-phosphate  (cytosol)
   Genes: WP_078922555.1

36. Acyl-(acyl carrier protein):phosphate acyltransferase (C14:1)
   H+ + Phosphate + Cis-tetradec-7-enoyl-[acyl-carrier protein] (n-C14:1) -> Acyl carrier protein + Tetradecanoyl-phosphate (n-C14:1)  (cytosol)
   Genes: WP_078921782.1 or (WP_078921295.1 and WP_078921782.1)

37. Acyl-phosphate:glycerol-3-phosphate acyltransferase (C14:1)
   Glycerol 3-phosphate + Tetradecanoyl-phosphate (n-C14:1) -> 1-tetradec-7-enoyl-sn-glycerol 3-phosphate + H+ + Phosphate  (cytosol)
   Genes: WP_078920934.1

38. 1-tetradec-7-enoyl-sn-glycerol 3-phosphate O-acyltransferase (n-C14:1), EC 2.3.1.51
   1-tetradec-7-enoyl-sn-glycerol 3-phosphate + Cis-tetradec-7-enoyl-[acyl-carrier protein] (n-C14:1) -> Acyl carrier protein + 1,2-ditetradec-7-enoyl-sn-glycerol 3-phosphate  (cytosol)
   Genes: WP_078922138.1

39. CDP-diacylglycerol synthetase (n-C14:1), EC 2.7.7.41
   CTP + H+ + 1,2-ditetradec-7-enoyl-sn-glycerol 3-phosphate -> CDP-1,2-ditetradec-7-enoylglycerol + Diphosphate  (cytosol)
   Genes: WP_078922571.1 or WP_078922699.1

40. Phosphatidylglycerol synthase (n-C14:1)
   CDP-1,2-ditetradec-7-enoylglycerol + Glycerol 3-phosphate -> CMP + H+ + Phosphatidylglycerophosphate (ditetradec-7-enoyl, n-C14:1)  (cytosol)
   Genes: WP_078922405.1 or WP_078924091.1

41. Phosphatidylglycerol phosphate phosphatase (n-C14:1)
   H2O + Phosphatidylglycerophosphate (ditetradec-7-enoyl, n-C14:1) -> Phosphatidylglycerol (ditetradec-7-enoyl, n-C14:1) + Phosphate  (cytosol)
   Genes: WP_078922888.1

42. Phosphatidylserine syntase (n-C14:1)
   CDP-1,2-ditetradec-7-enoylglycerol + L-Serine -> CMP + H+ + Phosphatidylserine (ditetradec-7-enoyl, n-C14:1)  (cytosol)

43. Phosphatidylserine decarboxylase (n-C14:1)
   H+ + Phosphatidylserine (ditetradec-7-enoyl, n-C14:1) -> CO2 + Phosphatidylethanolamine (ditetradec-7-enoyl, n-C14:1)  (cytosol)
   Genes: WP_078922370.1

44. Acyl-(acyl carrier protein):phosphate acyltransferase (C16:0)
   H+ + Palmitoyl-ACP (n-C16:0ACP) + Phosphate -> Acyl carrier protein + Hexadecanoyl-phosphate (n-C16:0)  (cytosol)
   Genes: WP_078921782.1 or (WP_078921295.1 and WP_078921782.1)

45. Acyl-phosphate:glycerol-3-phosphate acyltransferase (C16:0)
   Glycerol 3-phosphate + Hexadecanoyl-phosphate (n-C16:0) -> 1-hexadecanoyl-sn-glycerol 3-phosphate + H+ + Phosphate  (cytosol)
   Genes: WP_078920934.1

46. 1-hexadecanoyl-sn-glycerol 3-phosphate O-acyltransferase (n-C16:0), EC 2.3.1.51
   1-hexadecanoyl-sn-glycerol 3-phosphate + Palmitoyl-ACP (n-C16:0ACP) -> Acyl carrier protein + 1,2-dihexadecanoyl-sn-glycerol 3-phosphate  (cytosol)
   Genes: WP_078922138.1 or WP_078922974.1

47. CDP-diacylglycerol synthetase (n-C16:0), EC 2.7.7.41
   CTP + H+ + 1,2-dihexadecanoyl-sn-glycerol 3-phosphate -> CDP-1,2-dihexadecanoylglycerol + Diphosphate  (cytosol)
   Genes: WP_078922571.1 or WP_078922699.1

48. CDPPT160
   CDP-1,2-dihexadecanoylglycerol + Myo-Inositol -> CMP + H+ + Phosphatidyl 1D myo inositol  (cytosol)

49. Phosphatidylglycerol synthase (n-C16:0), EC 2.7.8.5
   CDP-1,2-dihexadecanoylglycerol + Glycerol 3-phosphate -> CMP + H+ + Phosphatidylglycerophosphate (dihexadecanoyl, n-C16:0)  (cytosol)
   Genes: WP_078922405.1 or WP_078924091.1

50. Phosphatidylglycerol phosphate phosphatase (n-C16:0), EC 3.1.3.27
   H2O + Phosphatidylglycerophosphate (dihexadecanoyl, n-C16:0) -> Phosphatidylglycerol (dihexadecanoyl, n-C16:0) + Phosphate  (cytosol)
   Genes: WP_078922888.1

51. Phosphatidylserine syntase (n-C16:0), EC 2.7.8.8
   CDP-1,2-dihexadecanoylglycerol + L-Serine -> CMP + H+ + Phosphatidylserine (dihexadecanoyl, n-C16:0)  (cytosol)
   Genes: WP_078921857.1

52. Phosphatidylserine decarboxylase (n-C16:0), EC 4.1.1.65
   H+ + Phosphatidylserine (dihexadecanoyl, n-C16:0) -> CO2 + Phosphatidylethanolamine (dihexadecanoyl, n-C16:0)  (cytosol)
   Genes: WP_078922370.1

53. Acyl-(acyl carrier protein):phosphate acyltransferase (C16:1)
   H+ + Cis-hexadec-9-enoyl-[acyl-carrier protein] (n-C16:1) + Phosphate -> Acyl carrier protein + Hexadecanoyl-phosphate (n-C16:1)  (cytosol)
   Genes: WP_078921782.1 or (WP_078921295.1 and WP_078921782.1)

54. Acyl-phosphate:glycerol-3-phosphate acyltransferase (C16:1)
   Glycerol 3-phosphate + Hexadecanoyl-phosphate (n-C16:1) -> 1-hexadec-9-enoyl-sn-glycerol 3-phosphate + H+ + Phosphate  (cytosol)
   Genes: WP_078920934.1

55. 1-hexadec-7-enoyl-sn-glycerol 3-phosphate O-acyltransferase (n-C16:1), EC 2.3.1.51
   1-hexadec-9-enoyl-sn-glycerol 3-phosphate + Cis-hexadec-9-enoyl-[acyl-carrier protein] (n-C16:1) -> Acyl carrier protein + 1,2-dihexadec-9-enoyl-sn-glycerol 3-phosphate  (cytosol)
   Genes: WP_078922138.1

56. CDP-diacylglycerol synthetase (n-C16:1), EC 2.7.7.41
   CTP + H+ + 1,2-dihexadec-9-enoyl-sn-glycerol 3-phosphate -> CDP-1,2-dihexadec-9-enoylglycerol + Diphosphate  (cytosol)
   Genes: WP_078922571.1 or WP_078922699.1

57. Phosphatidylglycerol synthase (n-C16:1), EC 2.7.8.5
   CDP-1,2-dihexadec-9-enoylglycerol + Glycerol 3-phosphate -> CMP + H+ + Phosphatidylglycerophosphate (dihexadec-9-enoyl, n-C16:1)  (cytosol)
   Genes: WP_078922405.1 or WP_078924091.1

58. Phosphatidylglycerol phosphate phosphatase (n-C16:1), EC 3.1.3.27
   H2O + Phosphatidylglycerophosphate (dihexadec-9-enoyl, n-C16:1) -> Phosphatidylglycerol (dihexadec-9-enoyl, n-C16:1) + Phosphate  (cytosol)
   Genes: WP_078922888.1

59. Phosphatidylserine syntase (n-C16:1), EC 2.7.8.8
   CDP-1,2-dihexadec-9-enoylglycerol + L-Serine -> CMP + H+ + Phosphatidylserine (dihexadec-9-enoyl, n-C16:1)  (cytosol)
   Genes: WP_078921857.1

60. Phosphatidylserine decarboxylase (n-C16:1), EC 4.1.1.65
   H+ + Phosphatidylserine (dihexadec-9-enoyl, n-C16:1) -> CO2 + Phosphatidylethanolamine (dihexadec-9enoyl, n-C16:1)  (cytosol)
   Genes: WP_078922370.1

61. Acyl-(acyl carrier protein):phosphate acyltransferase (C18:0)
   H+ + Octadecanoyl-ACP (n-C18:0ACP) + Phosphate -> Acyl carrier protein + Octadecanoyl-phosphate (n-C18:0)  (cytosol)
   Genes: WP_078921782.1 or (WP_078921295.1 and WP_078921782.1)

62. Acyl-phosphate:glycerol-3-phosphate acyltransferase (C18:0)
   Glycerol 3-phosphate + Octadecanoyl-phosphate (n-C18:0) -> 1-octadecanoyl-sn-glycerol 3-phosphate + H+ + Phosphate  (cytosol)
   Genes: WP_078920934.1

63. 1-octadecanoyl-sn-glycerol 3-phosphate O-acyltransferase (n-C18:0), EC 2.3.1.51
   1-octadecanoyl-sn-glycerol 3-phosphate + Octadecanoyl-ACP (n-C18:0ACP) -> Acyl carrier protein + 1,2-dioctadecanoyl-sn-glycerol 3-phosphate  (cytosol)
   Genes: WP_078922138.1

64. CDP-diacylglycerol synthetase (n-C18:0), EC 2.7.7.41
   CTP + H+ + 1,2-dioctadecanoyl-sn-glycerol 3-phosphate -> CDP-1,2-dioctadecanoylglycerol + Diphosphate  (cytosol)
   Genes: WP_078922571.1 or WP_078922699.1

65. Phosphatidylglycerol synthase (n-C18:0), EC 2.7.8.5
   CDP-1,2-dioctadecanoylglycerol + Glycerol 3-phosphate -> CMP + H+ + Phosphatidylglycerophosphate (dioctadecanoyl, n-C18:0)  (cytosol)
   Genes: WP_078922405.1 or WP_078924091.1

66. Phosphatidylglycerol phosphate phosphatase (n-C18:0), EC 3.1.3.27
   H2O + Phosphatidylglycerophosphate (dioctadecanoyl, n-C18:0) -> Phosphatidylglycerol (dioctadecanoyl, n-C18:0) + Phosphate  (cytosol)
   Genes: WP_078922888.1

67. Phosphatidylserine syntase (n-C18:0), EC 2.7.8.8
   CDP-1,2-dioctadecanoylglycerol + L-Serine -> CMP + H+ + Phosphatidylserine (dioctadecanoyl, n-C18:0)  (cytosol)
   Genes: WP_078921857.1

68. Phosphatidylserine decarboxylase (n-C18:0), EC 4.1.1.65
   H+ + Phosphatidylserine (dioctadecanoyl, n-C18:0) -> CO2 + Phosphatidylethanolamine (dioctadecanoyl, n-C18:0)  (cytosol)
   Genes: WP_078922370.1

69. Phosphatidate phosphatase (n-C18:0)
   H2O + 1,2-dioctadecanoyl-sn-glycerol 3-phosphate -> 1,2-Diacyl-sn-glycerol (dioctadecanoyl, n-C18:0) + Phosphate  (cytosol)

70. Diacylglycerol kinase (n-C18:0)
   1,2-Diacyl-sn-glycerol (dioctadecanoyl, n-C18:0) + ATP -> ADP + H+ + 1,2-dioctadecanoyl-sn-glycerol 3-phosphate  (cytosol)
   Genes: WP_078922555.1

71. Acyl-(acyl carrier protein):phosphate acyltransferase (C18:1)
   H+ + Cis-octadec-11-enoyl-[acyl-carrier protein] (n-C18:1) + Phosphate -> Acyl carrier protein + Octadecanoyl-phosphate (n-C18:1)  (cytosol)
   Genes: WP_078921782.1 or (WP_078921295.1 and WP_078921782.1)

72. Acyl-phosphate:glycerol-3-phosphate acyltransferase (C18:1)
   Glycerol 3-phosphate + Octadecanoyl-phosphate (n-C18:1) -> 1-octadec-11-enoyl-sn-glycerol 3-phosphate + H+ + Phosphate  (cytosol)
   Genes: WP_078920934.1

73. 1-octadec-7-enoyl-sn-glycerol 3-phosphate O-acyltransferase (n-C18:1), EC 2.3.1.51
   1-octadec-11-enoyl-sn-glycerol 3-phosphate + Cis-octadec-11-enoyl-[acyl-carrier protein] (n-C18:1) -> Acyl carrier protein + 1,2-dioctadec-11-enoyl-sn-glycerol 3-phosphate  (cytosol)
   Genes: WP_078922138.1

74. CDP-diacylglycerol synthetase (n-C18:1), EC 2.7.7.41
   CTP + H+ + 1,2-dioctadec-11-enoyl-sn-glycerol 3-phosphate -> CDP-1,2-dioctadec-11-enoylglycerol + Diphosphate  (cytosol)
   Genes: WP_078922571.1 or WP_078922699.1

75. Phosphatidylglycerol synthase (n-C18:1), EC 2.7.8.5
   CDP-1,2-dioctadec-11-enoylglycerol + Glycerol 3-phosphate -> CMP + H+ + Phosphatidylglycerophosphate (dioctadec-11-enoyl, n-C18:1)  (cytosol)
   Genes: WP_078922405.1 or WP_078924091.1

76. Phosphatidylglycerol phosphate phosphatase (n-C18:1), EC 3.1.3.27
   H2O + Phosphatidylglycerophosphate (dioctadec-11-enoyl, n-C18:1) -> Phosphatidylglycerol (dioctadec-11-enoyl, n-C18:1) + Phosphate  (cytosol)
   Genes: WP_078922888.1

77. Phosphatidylserine syntase (n-C18:1), EC 2.7.8.8
   CDP-1,2-dioctadec-11-enoylglycerol + L-Serine -> CMP + H+ + Phosphatidylserine (dioctadec-11-enoyl, n-C18:1)  (cytosol)
   Genes: WP_078921857.1

78. Phosphatidylserine decarboxylase (n-C18:1), EC 4.1.1.65
   H+ + Phosphatidylserine (dioctadec-11-enoyl, n-C18:1) -> CO2 + Phosphatidylethanolamine (dioctadec-11-enoyl, n-C18:1)  (cytosol)
   Genes: WP_078922370.1

79. Diacylglycerol kinase (n-C16:0), EC 2.7.1.107
   1,2-Diacyl-sn-glycerol (dihexadecanoyl, n-C16:0) + ATP -> ADP + H+ + 1,2-dihexadecanoyl-sn-glycerol 3-phosphate  (cytosol)
   Genes: WP_078922555.1

80. Diacylglycerol kinase (n-C16:1)
   1,2-Diacyl-sn-glycerol (dihexadec-9-enoyl, n-C16:1) + ATP -> ADP + H+ + 1,2-dihexadec-9-enoyl-sn-glycerol 3-phosphate  (cytosol)
   Genes: WP_078922555.1

81. Diacylglycerol kinase (n-C18:1)
   1,2-Diacyl-sn-glycerol (dioctadec-11-enoyl, n-C18:1) + ATP -> ADP + H+ + 1,2-dioctadec-11-enoyl-sn-glycerol 3-phosphate  (cytosol)
   Genes: WP_078922555.1

82. Glycerol-3-phosphate dehydrogenase (NADP), EC 1.1.1.94
   Dihydroxyacetone phosphate + H+ + NADPH -> Glycerol 3-phosphate + NADP+  (cytosol)
   Genes: WP_078921083.1

83. Glycerophosphodiester phosphodiesterase (Glycerophosphocholine), EC 3.1.4.46
   Sn-Glycero-3-phosphocholine + H2O -> Choline + Glycerol 3-phosphate + H+  (cytosol)
   Genes: WP_078923984.1

84. Glycerophosphodiester phosphodiesterase (Glycerophosphoserine), EC 3.1.4.46
   Glycerophosphoserine + H2O -> Glycerol 3-phosphate + H+ + L-Serine  (cytosol)
   Genes: WP_078923984.1

85. Glycerophosphodiester phosphodiesterase (Glycerophosphoinositol), EC 3.1.4.44
   Sn-Glycero-3-phospho-1-inositol + H2O -> Glycerol 3-phosphate + H+ + Myo-Inositol  (periplasm)

86. Lysophospholipase L2 (2-acylglycerophosphoethanolamine, n-C12:0)
   2-Acyl-sn-glycero-3-phosphoethanolamine (n-C12:0) + H2O -> Dodecanoate (n-C12:0) + Sn-Glycero-3-phosphoethanolamine + H+  (cytosol)

87. Glycerophosphodiester phosphodiesterase (Glycerophosphoethanolamine), EC 3.1.4.46
   Sn-Glycero-3-phosphoethanolamine + H2O -> Ethanolamine + Glycerol 3-phosphate + H+  (cytosol)
   Genes: WP_078923984.1

88. Lysophospholipase L2 (2-acylglycerophosphoglycerol, n-C12:0)
   2-Acyl-sn-glycero-3-phosphoglycerol (n-C12:0) + H2O -> Dodecanoate (n-C12:0) + Glycerophosphoglycerol + H+  (cytosol)

89. Glycerophosphodiester phosphodiesterase (Glycerophosphoglycerol), EC 3.1.4.46
   Glycerophosphoglycerol + H2O -> Glycerol + Glycerol 3-phosphate + H+  (cytosol)
   Genes: WP_078923984.1

90. Phosphatidylglycerol phosphate phosphatase (periplasm, n-C14:0), EC 3.1.3.27
   H2O + Phosphatidylglycerophosphate (didodecanoyl, n-C12:0) -> Phosphatidylglycerol (didodecanoyl, n-C12:0) + Phosphate  (periplasm)
   Genes: WP_078922888.1

91. Cardiolipin synthase (periplasmic, n-C12:0)
   2 Phosphatidylglycerol (didodecanoyl, n-C12:0) <-> Cardiolipin (tetradodecanoyl, n-C12:0) + Glycerol  (periplasm)
   Genes: WP_078924160.1

92. Cardiolipin hydrolase (periplasm, n-C12:0)
   Cardiolipin (tetradodecanoyl, n-C12:0) + H2O -> H+ + 1,2-didodecanoyl-sn-glycerol 3-phosphate + Phosphatidylglycerol (didodecanoyl, n-C12:0)  (periplasm)

93. Phospholipase A2 (phosphatidate, n-C12:0) (periplasm), EC 3.1.1.4
   H2O + 1,2-didodecanoyl-sn-glycerol 3-phosphate -> 1-dodecanoyl-sn-glycerol 3-phosphate + Dodecanoate (n-C12:0) + H+  (periplasm)

94. Lysophospholipase L1 (2-acylglycerophosphotidate, n-C12:0) (periplasm), EC 3.1.1.5
   1-dodecanoyl-sn-glycerol 3-phosphate + H2O -> Dodecanoate (n-C12:0) + Glycerol 3-phosphate + H+  (periplasm)
   Genes: WP_078921795.1

95. Phospholipase A1 (phosphatidylglycerol, n-C12:0) (periplasm)
   H2O + Phosphatidylglycerol (didodecanoyl, n-C12:0) -> 2-Acyl-sn-glycero-3-phosphoglycerol (n-C12:0) + Dodecanoate (n-C12:0) + H+  (periplasm)

96. Cardiolipin synthase (periplasmic, n-C14:0)
   2 Phosphatidylglycerol (ditetradecanoyl, n-C14:0) <-> Cardiolipin (tetratetradecanoyl, n-C14:0) + Glycerol  (periplasm)
   Genes: WP_078924160.1

97. Cardiolipin hydrolase (periplasm, n-C14:0)
   Cardiolipin (tetratetradecanoyl, n-C14:0) + H2O -> H+ + 1,2-ditetradecanoyl-sn-glycerol 3-phosphate + Phosphatidylglycerol (ditetradecanoyl, n-C14:0)  (periplasm)

98. Phospholipase A2 (phosphatidate, n-C14:0) (periplasm), EC 3.1.1.4
   H2O + 1,2-ditetradecanoyl-sn-glycerol 3-phosphate -> 1-tetradecanoyl-sn-glycerol 3-phosphate + H+ + Tetradecanoate (n-C14:0)  (periplasm)

99. Lysophospholipase L1 (2-acylglycerophosphotidate, n-C14:0) (periplasm), EC 3.1.1.5
   1-tetradecanoyl-sn-glycerol 3-phosphate + H2O -> Glycerol 3-phosphate + H+ + Tetradecanoate (n-C14:0)  (periplasm)
   Genes: WP_078921795.1

100. Phospholipase A1 (phosphatidylglycerol, n-C14:0) (periplasm)
   H2O + Phosphatidylglycerol (ditetradecanoyl, n-C14:0) -> 2-Acyl-sn-glycero-3-phosphoglycerol (n-C14:0) + H+ + Tetradecanoate (n-C14:0)  (periplasm)

101. Cardiolipin synthase (periplasmic, n-C14:1)
   2 Phosphatidylglycerol (ditetradec-7-enoyl, n-C14:1) <-> Cardiolipin (tetratetradec-7-enoyl, n-C14:1) + Glycerol  (periplasm)
   Genes: WP_078924160.1

102. Cardiolipin hydrolase (periplasm, n-C14:1)
   Cardiolipin (tetratetradec-7-enoyl, n-C14:1) + H2O -> H+ + 1,2-ditetradec-7-enoyl-sn-glycerol 3-phosphate + Phosphatidylglycerol (ditetradec-7-enoyl, n-C14:1)  (periplasm)

103. Phospholipase A2 (phosphatidate, n-C14:1) (periplasm), EC 3.1.1.4
   H2O + 1,2-ditetradec-7-enoyl-sn-glycerol 3-phosphate -> 1-tetradec-7-enoyl-sn-glycerol 3-phosphate + H+ + Tetradecenoate (n-C14:1)  (periplasm)

104. Lysophospholipase L1 (2-acylglycerophosphotidate, n-C14:1) (periplasm), EC 3.1.1.5
   1-tetradec-7-enoyl-sn-glycerol 3-phosphate + H2O -> Glycerol 3-phosphate + H+ + Tetradecenoate (n-C14:1)  (periplasm)
   Genes: WP_078921795.1

105. Phospholipase A1 (phosphatidylglycerol, n-C14:1) (periplasm)
   H2O + Phosphatidylglycerol (ditetradec-7-enoyl, n-C14:1) -> 2-Acyl-sn-glycero-3-phosphoglycerol (n-C14:1) + H+ + Tetradecenoate (n-C14:1)  (periplasm)

106. Cardiolipin synthase (periplasmic, n-C16:0)
   2 Phosphatidylglycerol (dihexadecanoyl, n-C16:0) <-> Cardiolipin (tetrahexadecanoyl, n-C16:0) + Glycerol  (periplasm)
   Genes: WP_078924160.1

107. Cardiolipin hydrolase (periplasm, n-C16:0)
   Cardiolipin (tetrahexadecanoyl, n-C16:0) + H2O -> H+ + 1,2-dihexadecanoyl-sn-glycerol 3-phosphate + Phosphatidylglycerol (dihexadecanoyl, n-C16:0)  (periplasm)

108. Phospholipase A2 (phosphatidate, n-C16:0) (periplasm), EC 3.1.1.4
   H2O + 1,2-dihexadecanoyl-sn-glycerol 3-phosphate -> 1-hexadecanoyl-sn-glycerol 3-phosphate + H+ + Hexadecanoate (n-C16:0)  (periplasm)

109. Lysophospholipase L1 (2-acylglycerophosphotidate, n-C16:0) (periplasm), EC 3.1.1.5
   1-hexadecanoyl-sn-glycerol 3-phosphate + H2O -> Glycerol 3-phosphate + H+ + Hexadecanoate (n-C16:0)  (periplasm)
   Genes: WP_078921795.1

110. Phospholipase A1 (phosphatidylglycerol, n-C16:0) (periplasm)
   H2O + Phosphatidylglycerol (dihexadecanoyl, n-C16:0) -> 2-Acyl-sn-glycero-3-phosphoglycerol (n-C16:0) + H+ + Hexadecanoate (n-C16:0)  (periplasm)

111. Cardiolipin synthase (periplasmic, n-C16:1)
   2 Phosphatidylglycerol (dihexadec-9-enoyl, n-C16:1) <-> Cardiolipin (tetrahexadec-9-enoyl, n-C16:1) + Glycerol  (periplasm)
   Genes: WP_078924160.1

112. Cardiolipin hydrolase (periplasm, n-C16:1)
   Cardiolipin (tetrahexadec-9-enoyl, n-C16:1) + H2O -> H+ + 1,2-dihexadec-9-enoyl-sn-glycerol 3-phosphate + Phosphatidylglycerol (dihexadec-9-enoyl, n-C16:1)  (periplasm)

113. Phosphatidate phosphatase (periplasmic, n-C16:1)
   H2O + 1,2-dihexadec-9-enoyl-sn-glycerol 3-phosphate -> 1,2-Diacyl-sn-glycerol (dihexadec-9-enoyl, n-C16:1) + Phosphate  (periplasm)

114. Phospholipase A2 (phosphatidate, n-C16:1) (periplasm)
   H2O + 1,2-dihexadec-9-enoyl-sn-glycerol 3-phosphate -> 1-hexadec-9-enoyl-sn-glycerol 3-phosphate + H+ + Hexadecenoate (n-C16:1)  (periplasm)

115. Lysophospholipase L1 (2-acylglycerophosphotidate, n-C16:1) (periplasm)
   1-hexadec-9-enoyl-sn-glycerol 3-phosphate + H2O -> Glycerol 3-phosphate + H+ + Hexadecenoate (n-C16:1)  (periplasm)
   Genes: WP_078921795.1

116. Phospholipase A1 (phosphatidylglycerol, n-C16:1) (periplasm)
   H2O + Phosphatidylglycerol (dihexadec-9-enoyl, n-C16:1) -> 2-Acyl-sn-glycero-3-phosphoglycerol (n-C16:1) + H+ + Hexadecenoate (n-C16:1)  (periplasm)

117. Cardiolipin synthase (periplasmic, n-C18:0)
   2 Phosphatidylglycerol (dioctadecanoyl, n-C18:0) <-> Cardiolipin (tetraoctadecanoyl, n-C18:0) + Glycerol  (periplasm)
   Genes: WP_078924160.1

118. Cardiolipin hydrolase (periplasm, n-C18:0)
   Cardiolipin (tetraoctadecanoyl, n-C18:0) + H2O -> H+ + 1,2-dioctadecanoyl-sn-glycerol 3-phosphate + Phosphatidylglycerol (dioctadecanoyl, n-C18:0)  (periplasm)

119. Phospholipase A2 (phosphatidate, n-C18:0) (periplasm), EC 3.1.1.4
   H2O + 1,2-dioctadecanoyl-sn-glycerol 3-phosphate -> 1-octadecanoyl-sn-glycerol 3-phosphate + H+ + Octadecanoate (n-C18:0)  (periplasm)

120. Lysophospholipase L1 (2-acylglycerophosphotidate, n-C18:0) (periplasm), EC 3.1.1.5
   1-octadecanoyl-sn-glycerol 3-phosphate + H2O -> Glycerol 3-phosphate + H+ + Octadecanoate (n-C18:0)  (periplasm)
   Genes: WP_078921795.1

121. Phospholipase A1 (phosphatidylglycerol, n-C18:0) (periplasm)
   H2O + Phosphatidylglycerol (dioctadecanoyl, n-C18:0) -> 2-Acyl-sn-glycero-3-phosphoglycerol (n-C18:0) + H+ + Octadecanoate (n-C18:0)  (periplasm)

122. Cardiolipin synthase (periplasmic, n-C18:1)
   2 Phosphatidylglycerol (dioctadec-11-enoyl, n-C18:1) <-> Cardiolipin (tetraoctadec-11-enoyl, n-C18:1) + Glycerol  (periplasm)
   Genes: WP_078924160.1

123. Cardiolipin hydrolase (periplasm, n-C18:1)
   Cardiolipin (tetraoctadec-11-enoyl, n-C18:1) + H2O -> H+ + 1,2-dioctadec-11-enoyl-sn-glycerol 3-phosphate + Phosphatidylglycerol (dioctadec-11-enoyl, n-C18:1)  (periplasm)

124. Phosphatidate phosphatase (periplasmic, n-C18:1)
   H2O + 1,2-dioctadec-11-enoyl-sn-glycerol 3-phosphate -> 1,2-Diacyl-sn-glycerol (dioctadec-11-enoyl, n-C18:1) + Phosphate  (periplasm)

125. Phospholipase A2 (phosphatidate, n-C18:1) (periplasm)
   H2O + 1,2-dioctadec-11-enoyl-sn-glycerol 3-phosphate -> 1-octadec-11-enoyl-sn-glycerol 3-phosphate + H+ + Octadecenoate (n-C18:1)  (periplasm)

126. Lysophospholipase L1 (2-acylglycerophosphotidate, n-C18:1) (periplasm)
   1-octadec-11-enoyl-sn-glycerol 3-phosphate + H2O -> Glycerol 3-phosphate + H+ + Octadecenoate (n-C18:1)  (periplasm)
   Genes: WP_078921795.1

127. Phospholipase A1 (phosphatidylglycerol, n-C18:1) (periplasm)
   H2O + Phosphatidylglycerol (dioctadec-11-enoyl, n-C18:1) -> 2-Acyl-sn-glycero-3-phosphoglycerol (n-C18:1) + H+ + Octadecenoate (n-C18:1)  (periplasm)

128. Phosphatidylglycerol phosphate phosphatase (periplasm, n-C14:0)
   H2O + Phosphatidylglycerophosphate (ditetradecanoyl, n-C14:0) -> Phosphatidylglycerol (ditetradecanoyl, n-C14:0) + Phosphate  (periplasm)
   Genes: WP_078922888.1

129. Phosphatidylglycerol phosphate phosphatase (periplasm, n-C14:1)
   H2O + Phosphatidylglycerophosphate (ditetradec-7-enoyl, n-C14:1) -> Phosphatidylglycerol (ditetradec-7-enoyl, n-C14:1) + Phosphate  (periplasm)
   Genes: WP_078922888.1

130. Phosphatidylglycerol phosphate phosphatase (periplasm, n-C16:0), EC 3.1.3.27
   H2O + Phosphatidylglycerophosphate (dihexadecanoyl, n-C16:0) -> Phosphatidylglycerol (dihexadecanoyl, n-C16:0) + Phosphate  (periplasm)
   Genes: WP_078922888.1

131. Phosphatidylglycerol phosphate phosphatase (periplasm, n-C16:1), EC 3.1.3.27
   H2O + Phosphatidylglycerophosphate (dihexadec-9-enoyl, n-C16:1) -> Phosphatidylglycerol (dihexadec-9-enoyl, n-C16:1) + Phosphate  (periplasm)
   Genes: WP_078922888.1

132. Phosphatidylglycerol phosphate phosphatase (periplasm, n-C18:0), EC 3.1.3.27
   H2O + Phosphatidylglycerophosphate (dioctadecanoyl, n-C18:0) -> Phosphatidylglycerol (dioctadecanoyl, n-C18:0) + Phosphate  (periplasm)
   Genes: WP_078922888.1

133. Phosphatidylglycerol phosphate phosphatase (periplasm, n-C18:1), EC 3.1.3.27
   H2O + Phosphatidylglycerophosphate (dioctadec-11-enoyl, n-C18:1) -> Phosphatidylglycerol (dioctadec-11-enoyl, n-C18:1) + Phosphate  (periplasm)
   Genes: WP_078922888.1

134. Phospholipase A1 (phosphatidylethanolamine, n-C12:0) (periplasm)
   H2O + Phosphatidylethanolamine (didodecanoyl, n-C12:0) -> 2-Acyl-sn-glycero-3-phosphoethanolamine (n-C12:0) + Dodecanoate (n-C12:0) + H+  (periplasm)

135. Phospholipase A1 (phosphatidylethanolamine, n-C14:0) (periplasm)
   H2O + Phosphatidylethanolamine (ditetradecanoyl, n-C14:0) -> 2-Acyl-sn-glycero-3-phosphoethanolamine (n-C14:0) + H+ + Tetradecanoate (n-C14:0)  (periplasm)

136. Phospholipase A1 (phosphatidylethanolamine, n-C14:1) (periplasm)
   H2O + Phosphatidylethanolamine (ditetradec-7-enoyl, n-C14:1) -> 2-Acyl-sn-glycero-3-phosphoethanolamine (n-C14:1) + H+ + Tetradecenoate (n-C14:1)  (periplasm)

137. Phospholipase A1 (phosphatidylethanolamine, n-C16:1) (periplasm)
   H2O + Phosphatidylethanolamine (dihexadec-9enoyl, n-C16:1) -> 2-Acyl-sn-glycero-3-phosphoethanolamine (n-C16:1) + H+ + Hexadecenoate (n-C16:1)  (periplasm)

138. Phospholipase A1 (phosphatidylethanolamine, n-C18:1) (periplasm)
   H2O + Phosphatidylethanolamine (dioctadec-11-enoyl, n-C18:1) -> 2-Acyl-sn-glycero-3-phosphoethanolamine (n-C18:1) + H+ + Octadecenoate (n-C18:1)  (periplasm)

139. Phospholipase A2 (phosphatidylethanolamine, n-C14:0) (periplasm)
   H2O + Phosphatidylethanolamine (ditetradecanoyl, n-C14:0) -> 1-Acyl-sn-glycero-3-phosphoethanolamine (n-C14:0) + H+ + Tetradecanoate (n-C14:0)  (periplasm)

140. Lysophospholipase L1 (2-acylglycerophosphoethanolamine, n-C14:0) (periplasm)
   1-Acyl-sn-glycero-3-phosphoethanolamine (n-C14:0) + H2O -> Sn-Glycero-3-phosphoethanolamine + H+ + Tetradecanoate (n-C14:0)  (periplasm)
   Genes: WP_078921795.1

141. Phospholipase A2 (phosphatidylethanolamine, n-C14:1) (periplasm)
   H2O + Phosphatidylethanolamine (ditetradec-7-enoyl, n-C14:1) -> 1-Acyl-sn-glycero-3-phosphoethanolamine (n-C14:1) + H+ + Tetradecenoate (n-C14:1)  (periplasm)

142. Lysophospholipase L1 (2-acylglycerophosphoethanolamine, n-C14:1) (periplasm)
   1-Acyl-sn-glycero-3-phosphoethanolamine (n-C14:1) + H2O -> Sn-Glycero-3-phosphoethanolamine + H+ + Tetradecenoate (n-C14:1)  (periplasm)
   Genes: WP_078921795.1

143. Phospholipase A2 (phosphatidylethanolamine, n-C16:0) (periplasm)
   H2O + Phosphatidylethanolamine (dihexadecanoyl, n-C16:0) -> 1-Acyl-sn-glycero-3-phosphoethanolamine (n-C16:0) + H+ + Hexadecanoate (n-C16:0)  (periplasm)

144. Lysophospholipase L1 (2-acylglycerophosphoethanolamine, n-C16:0) (periplasm)
   1-Acyl-sn-glycero-3-phosphoethanolamine (n-C16:0) + H2O -> Sn-Glycero-3-phosphoethanolamine + H+ + Hexadecanoate (n-C16:0)  (periplasm)
   Genes: WP_078921795.1

145. Phospholipase A2 (phosphatidylethanolamine, n-C16:1) (periplasm)
   H2O + Phosphatidylethanolamine (dihexadec-9enoyl, n-C16:1) -> 1-Acyl-sn-glycero-3-phosphoethanolamine (n-C16:1) + H+ + Hexadecenoate (n-C16:1)  (periplasm)

146. Lysophospholipase L1 (2-acylglycerophosphoethanolamine, n-C16:1) (periplasm)
   1-Acyl-sn-glycero-3-phosphoethanolamine (n-C16:1) + H2O -> Sn-Glycero-3-phosphoethanolamine + H+ + Hexadecenoate (n-C16:1)  (periplasm)
   Genes: WP_078921795.1

147. Phospholipase A2 (phosphatidylethanolamine, n-C18:0) (periplasm)
   H2O + Phosphatidylethanolamine (dioctadecanoyl, n-C18:0) -> 1-Acyl-sn-glycero-3-phosphoethanolamine (n-C18:0) + H+ + Octadecanoate (n-C18:0)  (periplasm)

148. Lysophospholipase L1 (2-acylglycerophosphoethanolamine, n-C18:0) (periplasm)
   1-Acyl-sn-glycero-3-phosphoethanolamine (n-C18:0) + H2O -> Sn-Glycero-3-phosphoethanolamine + H+ + Octadecanoate (n-C18:0)  (periplasm)
   Genes: WP_078921795.1

149. Phospholipase A2 (phosphatidylethanolamine, n-C18:1) (periplasm)
   H2O + Phosphatidylethanolamine (dioctadec-11-enoyl, n-C18:1) -> 1-Acyl-sn-glycero-3-phosphoethanolamine (n-C18:1) + H+ + Octadecenoate (n-C18:1)  (periplasm)

150. Lysophospholipase L1 (2-acylglycerophosphoethanolamine, n-C18:1) (periplasm)
   1-Acyl-sn-glycero-3-phosphoethanolamine (n-C18:1) + H2O -> Sn-Glycero-3-phosphoethanolamine + H+ + Octadecenoate (n-C18:1)  (periplasm)
   Genes: WP_078921795.1

Genes: WP_078922572.1, WP_078923514.1, WP_078921782.1, WP_078921295.1, WP_078922138.1, WP_078922974.1, WP_078920934.1, WP_078924160.1, WP_078922555.1, WP_078922571.1, WP_078922699.1, WP_078921083.1, WP_078923984.1, WP_078921795.1, WP_078922888.1, WP_078922405.1, WP_078924091.1, WP_078922370.1, WP_078921857.1

Subsystem: Glycerophospholipid metabolism